Organism: Psychrosphaera saromensis. Proteins placed by automatic annotation (unreviewed entries).

Sub-pathway: D-glyceraldehyde 3-phosphate and glycerone phosphate from D-glucose
Step 2 of 4: glucose-6-phosphate isomerase (EC 5.3.1.9). Genes: pgi (BTO11_07635, A0A2S7UUX4)
  alpha-D-glucose 6-phosphate = beta-D-fructose 6-phosphate [RHEA:11816]
Step 3 of 4: 6-phosphofructokinase (EC 2.7.1.11). Genes: BTO11_14135 (A0A2S7UXE9)
  beta-D-fructose 6-phosphate + ATP = beta-D-fructose 1,6-bisphosphate + ADP + H(+) [RHEA:16109]
Step 4 of 4: fructose-bisphosphate aldolase (EC 4.1.2.13). Genes: BTO11_07290 (A0A2S7UUR5)
  beta-D-fructose 1,6-bisphosphate = D-glyceraldehyde 3-phosphate + dihydroxyacetone phosphate [RHEA:14729]

Sub-pathway: D-glyceraldehyde 3-phosphate from glycerone phosphate
Step 1 of 1: triose-phosphate isomerase (EC 5.3.1.1). Genes: tpiA (BTO11_07495, A0A2S7UU61)
  D-glyceraldehyde 3-phosphate = dihydroxyacetone phosphate [RHEA:18585]

Sub-pathway: pyruvate from D-glyceraldehyde 3-phosphate
Step 2 of 5: phosphoglycerate kinase (EC 2.7.2.3). Genes: pgk (BTO11_09245, A0A2S7UX34)
  (2R)-3-phosphoglycerate + ATP = (2R)-3-phospho-glyceroyl phosphate + ADP [RHEA:14801]
Step 3 of 5: phosphoglycerate mutase (2,3-diphosphoglycerate-dependent) (EC 5.4.2.11); phosphoglycerate mutase (2,3-diphosphoglycerate-independent) (EC 5.4.2.12). Genes: gpmI (BTO11_01390, A0A2S7UR79)
  (2R)-2-phosphoglycerate = (2R)-3-phosphoglycerate [RHEA:15901]
Step 4 of 5: phosphopyruvate hydratase (EC 4.2.1.11). Genes: eno (BTO11_06045, A0A2S7UUT4)
  (2R)-2-phosphoglycerate = phosphoenolpyruvate + H2O [RHEA:10164]
Step 5 of 5: pyruvate kinase (EC 2.7.1.40). Genes: BTO11_11105 (A0A2S7UY02)
  pyruvate + ATP = phosphoenolpyruvate + ADP + H(+) [RHEA:18157]

Pathway: glycolysis (carbohydrate degradation) in Psychrosphaera saromensis.
